Organism: Zea mays
Source: MapMan bin assignment (MapMan store resource 537)

Adenosine deaminase (1):
- LOC100193265 (uncharacterized LOC100193265)

TAD2-TAD3 adenosine deaminase complex (3):
LOC100285719 LOC103641482 Zm00001d004458

MapMan bin: RNA processing > RNA modification > tRNA maturation > A-to-I RNA editing
Identifier: 16.2.4.10
Parent bin: RNA processing > RNA modification > tRNA maturation
Child terms with annotated genes: RNA processing > RNA modification > tRNA maturation > A-to-I RNA editing > tRNA adenosine deaminase (TAD1) (1); RNA processing > RNA modification > tRNA maturation > A-to-I RNA editing > TAD2-TAD3 tRNA adenosine deaminase complex (3)
